1,6-anhydro-N-acetylmuramate degradation in Streptoalloteichus hindustanus

Class: Amino-sugar metabolism. Proteins placed by automatic annotation (unreviewed entries).

Member: anhydro-N-acetylmuramic acid kinase (EC 2.7.1.170). Genes: anmK (SAMN05444320_106299, A0A1M5GWT2)
  1,6-anhydro-N-acetyl-beta-muramate + ATP + H2O = N-acetyl-D-muramate 6-phosphate + ADP + H(+) [RHEA:24952]
